One subsystem of EMBL GEMs Mitsuaria chitosanitabida NBRC 102408, a genome-scale metabolic model of Mitsuaria chitosanitabida NBRC 102408: 56 reactions and 37 genes.
The model file names no subsystems; reactions are grouped by the subsystem or pathway that their identifiers have in BiGG, VMH, KEGG or MetaCyc, so a group may be only a fragment of its pathway.

1. Acyl-CoA dehydrogenase (butanoyl-CoA), EC 1.3.99.3
   Butanoyl-CoA + FAD <-> Crotonoyl-CoA + FADH2  (cytosol)
   Genes: WP_067061480.1 or WP_067062417.1 or WP_067063898.1 or WP_067064796.1 or WP_067065496.1 or WP_067066782.1 or WP_067066784.1

2. 3-hydroxyacyl-CoA dehydratase (3-hydroxybutanoyl-CoA), EC 4.2.1.55
   (S)-3-Hydroxybutanoyl-CoA <-> Crotonoyl-CoA + H2O  (cytosol)
   Genes: WP_067061495.1 or WP_067062236.1 or WP_067064835.1 or WP_067065695.1 or WP_067066623.1

3. Acyl-CoA dehydrogenase (hexanoyl-CoA), EC 1.3.99.3
   FAD + Hexanoyl-CoA (n-C6:0CoA) <-> FADH2 + Trans-Hex-2-enoyl-CoA  (cytosol)
   Genes: WP_067061480.1 or WP_067062417.1 or WP_067063898.1 or WP_067064796.1 or WP_067065496.1 or WP_067066782.1 or WP_067066784.1

4. 3-hydroxyacyl-CoA dehydratase (3-hydroxyhexanoyl-CoA), EC 4.2.1.74
   (S)-3-Hydroxyhexanoyl-CoA <-> H2O + Trans-Hex-2-enoyl-CoA  (cytosol)
   Genes: WP_067061495.1 or WP_067064835.1 or WP_067065695.1 or WP_067066623.1

5. Acyl-CoA dehydrogenase (octanoyl-CoA), EC 1.3.99.3
   FAD + Octanoyl-CoA (n-C8:0CoA) <-> FADH2 + Trans-Oct-2-enoyl-CoA  (cytosol)
   Genes: WP_067061480.1 or WP_067062417.1 or WP_067063898.1 or WP_067064796.1 or WP_067066782.1 or WP_067066784.1

6. 3-hydroxyacyl-CoA dehydratase (3-hydroxyoctanoyl-CoA), EC 4.2.1.74
   (S)-3-Hydroxyoctanoyl-CoA <-> H2O + Trans-Oct-2-enoyl-CoA  (cytosol)
   Genes: WP_067061495.1 or WP_067064835.1 or WP_067065695.1 or WP_067066623.1

7. Acyl-CoA dehydrogenase (dodecanoyl-CoA), EC 1.3.99.3
   Dodecanoyl-CoA (n-C12:0CoA) + FAD -> Trans-Dodec-2-enoyl-CoA + FADH2  (cytosol)
   Genes: WP_067061480.1 or WP_067062417.1 or WP_067063898.1 or WP_067064796.1 or WP_067066782.1 or WP_067066784.1

8. 3-hydroxyacyl-CoA dehydratase (3-hydroxydodecanoyl-CoA), EC 4.2.1.74
   (S)-3-Hydroxydodecanoyl-CoA <-> Trans-Dodec-2-enoyl-CoA + H2O  (cytosol)
   Genes: WP_067061495.1 or WP_067064835.1 or WP_067065695.1 or WP_067066623.1

9. Acyl-CoA dehydrogenase (tetradecanoyl-CoA), EC 1.3.99.3
   FAD + Tetradecanoyl-CoA (n-C14:0CoA) <-> FADH2 + Trans-Tetradec-2-enoyl-CoA  (cytosol)
   Genes: WP_067061480.1 or WP_067062417.1 or WP_067063898.1 or WP_067064796.1 or WP_067066782.1 or WP_067066784.1

10. 3-cis-2-trans-enoyl-CoA isomerase, EC 5.3.3.8
   Tetradecenoyl-CoA (n-C14:1CoA) <-> Trans-Tetradec-2-enoyl-CoA  (cytosol)
   Genes: WP_067061495.1 or WP_067066623.1 or WP_084451847.1

11. 3-hydroxyacyl-CoA dehydratase (3-hydroxytetradecanoyl-CoA), EC 4.2.1.74
   (S)-3-Hydroxytetradecanoyl-CoA <-> H2O + Trans-Tetradec-2-enoyl-CoA  (cytosol)
   Genes: WP_067061495.1 or WP_067064835.1 or WP_067065695.1 or WP_067066623.1

12. Acyl-CoA dehydrogenase (octadecanoyl-CoA)
   FAD + Stearoyl-CoA (n-C18:0CoA) <-> FADH2 + Trans-Octadec-2-enoyl-CoA  (cytosol)
   Genes: WP_067061480.1 or WP_067062417.1 or WP_067063898.1 or WP_067064796.1 or WP_067066782.1 or WP_067066784.1

13. 3-cis-2-trans-enoyl-CoA isomerase, EC 5.3.3.8
   Octadecenoyl-CoA (n-C18:1CoA) <-> Trans-Octadec-2-enoyl-CoA  (cytosol)
   Genes: WP_067061495.1 or WP_067066623.1 or WP_084451847.1

14. 3-hydroxyacyl-CoA dehydratase (3-hydroxyoctadecanoyl-CoA), EC 4.2.1.134
   (S)-3-Hydroxyoctadecanoyl-CoA <-> H2O + Trans-Octadec-2-enoyl-CoA  (cytosol)
   Genes: WP_067061495.1 or WP_067064835.1 or WP_067066623.1

15. 3-cis-2-trans-enoyl-CoA isomerase, EC 5.3.3.8
   Hexadecenoyl-CoA (n-C16:1CoA) <-> Trans-Hexadec-2-enoyl-CoA  (cytosol)
   Genes: WP_067061495.1 or WP_067066623.1 or WP_084451847.1

16. Acyl-CoA dehydrogenase (hexadecanoyl-CoA), EC 1.3.99.3
   FAD + Palmitoyl-CoA (n-C16:0CoA) <-> FADH2 + Trans-Hexadec-2-enoyl-CoA  (cytosol)
   Genes: WP_067061480.1 or WP_067062417.1 or WP_067063898.1 or WP_067064796.1 or WP_067066782.1 or WP_067066784.1

17. 3-hydroxyacyl-CoA dehydratase (3-hydroxyhexadecanoyl-CoA), EC 4.2.1.74
   (S)-3-Hydroxyhexadecanoyl-CoA <-> H2O + Trans-Hexadec-2-enoyl-CoA  (cytosol)
   Genes: WP_067061495.1 or WP_067064835.1 or WP_067065695.1 or WP_067066623.1

18. Acetyl-CoA C-acetyltransferase, EC 2.3.1.9
   2 Acetyl-CoA <-> Acetoacetyl-CoA + CoA  (cytosol)
   Genes: WP_067061489.1 or WP_067062145.1 or WP_067062241.1 or WP_067062542.1 or WP_067064863.1 or WP_067069246.1

19. 3-hydroxyacyl-CoA dehydrogenase (acetoacetyl-CoA), EC 1.1.1.35
   Acetoacetyl-CoA + H+ + NADH <-> (S)-3-Hydroxybutanoyl-CoA + NAD+  (cytosol)
   Genes: WP_067064835.1

20. 3-hydroxyacyl-CoA dehydrogenase (acetoacetyl-CoA), EC 1.1.1.35
   (S)-3-Hydroxybutanoyl-CoA + NAD+ -> Acetoacetyl-CoA + H+ + NADH  (cytosol)
   Genes: WP_067062236.1 or WP_067062929.1 or WP_067064835.1 or WP_084451847.1

21. 3-ketoacyl-CoA thiolase, EC 2.3.1.9
   Acetoacetyl-CoA + CoA -> 2 Acetyl-CoA  (cytosol)
   Genes: WP_067062542.1 or WP_067064863.1 or WP_067065494.1

22. Acetyl-CoA C-acyltransferase (butanoyl-CoA) (r), EC 2.3.1.9
   Acetyl-CoA + Butanoyl-CoA <-> 3-Oxohexanoyl-CoA + CoA  (cytosol)
   Genes: WP_067061489.1 or WP_067062542.1 or WP_067064863.1

23. 3-hydroxyacyl-CoA dehydrogenase (3-oxohexanoyl-CoA), EC 1.1.1.35
   3-Oxohexanoyl-CoA + H+ + NADH <-> (S)-3-Hydroxyhexanoyl-CoA + NAD+  (cytosol)
   Genes: WP_067061486.1 or WP_067064835.1

24. 3-hydroxyacyl-CoA dehydrogenase (3-oxohexanoyl-CoA), EC 1.1.1.35
   (S)-3-Hydroxyhexanoyl-CoA + NAD+ -> 3-Oxohexanoyl-CoA + H+ + NADH  (cytosol)
   Genes: WP_067062929.1 or WP_067064835.1 or WP_084451847.1

25. Acetyl-CoA C-acyltransferase (hexanoyl-CoA) (r), EC 2.3.1.9
   Acetyl-CoA + Hexanoyl-CoA (n-C6:0CoA) <-> 3-Oxooctanoyl-CoA + CoA  (cytosol)
   Genes: WP_067061489.1 or WP_067062542.1 or WP_067064863.1

26. 3-hydroxyacyl-CoA dehydrogenase (3-oxooctanoyl-CoA), EC 1.1.1.35
   3-Oxooctanoyl-CoA + H+ + NADH <-> (S)-3-Hydroxyoctanoyl-CoA + NAD+  (cytosol)
   Genes: WP_067061486.1 or WP_067064835.1

27. 3-hydroxyacyl-CoA dehydrogenase (3-oxooctanoyl-CoA), EC 1.1.1.35
   (S)-3-Hydroxyoctanoyl-CoA + NAD+ -> 3-Oxooctanoyl-CoA + H+ + NADH  (cytosol)
   Genes: WP_067062929.1 or WP_067064835.1 or WP_084451847.1

28. Acetyl-CoA C-acyltransferase (octanoyl-CoA) (r), EC 2.3.1.9
   Acetyl-CoA + Octanoyl-CoA (n-C8:0CoA) <-> 3-Oxodecanoyl-CoA + CoA  (cytosol)
   Genes: WP_067061489.1 or WP_067062542.1 or WP_067064863.1

29. 3-hydroxyacyl-CoA dehydrogenase (3-oxodecanoyl-CoA), EC 1.1.1.35
   3-Oxodecanoyl-CoA + H+ + NADH <-> (S)-3-Hydroxydecanoyl-CoA + NAD+  (cytosol)
   Genes: WP_067061486.1 or WP_067064835.1

30. 3-hydroxyacyl-CoA dehydratase (3-hydroxydecanoyl-CoA), EC 4.2.1.74
   (S)-3-Hydroxydecanoyl-CoA <-> Trans-Dec-2-enoyl-CoA + H2O  (cytosol)
   Genes: WP_067061495.1 or WP_067064835.1 or WP_067065695.1 or WP_067066623.1

31. Acyl-CoA dehydrogenase (decanoyl-CoA), EC 1.3.99.3
   Decanoyl-CoA (n-C10:0CoA) + FAD <-> Trans-Dec-2-enoyl-CoA + FADH2  (cytosol)
   Genes: WP_067061480.1 or WP_067062417.1 or WP_067063898.1 or WP_067064796.1 or WP_067066782.1 or WP_067066784.1

32. 3-hydroxyacyl-CoA dehydrogenase (3-oxodecanoyl-CoA), EC 1.1.1.35
   (S)-3-Hydroxydecanoyl-CoA + NAD+ -> 3-Oxodecanoyl-CoA + H+ + NADH  (cytosol)
   Genes: WP_067062929.1 or WP_067064835.1 or WP_084451847.1

33. Acetyl-CoA C-acyltransferase (dodecanoyl-CoA) (r), EC 2.3.1.9
   Acetyl-CoA + Dodecanoyl-CoA (n-C12:0CoA) <-> 3-Oxotetradecanoyl-CoA + CoA  (cytosol)
   Genes: WP_067061489.1 or WP_067062542.1 or WP_067064863.1

34. 3-hydroxyacyl-CoA dehydrogenase (3-oxotetradecanoyl-CoA), EC 1.1.1.35
   3-Oxotetradecanoyl-CoA + H+ + NADH <-> (S)-3-Hydroxytetradecanoyl-CoA + NAD+  (cytosol)
   Genes: WP_067061486.1 or WP_067064835.1

35. 3-hydroxyacyl-CoA dehydrogenase (3-oxotetradecanoyl-CoA), EC 1.1.1.35
   (S)-3-Hydroxytetradecanoyl-CoA + NAD+ -> 3-Oxotetradecanoyl-CoA + H+ + NADH  (cytosol)
   Genes: WP_067062929.1 or WP_067064835.1 or WP_084451847.1

36. Acetyl-CoA C-acyltransferase (tetradecanoyl-CoA) (r), EC 2.3.1.9
   Acetyl-CoA + Tetradecanoyl-CoA (n-C14:0CoA) <-> 3-Oxohexadecanoyl-CoA + CoA  (cytosol)
   Genes: WP_067061489.1 or WP_067062542.1 or WP_067064863.1

37. 3-hydroxyacyl-CoA dehydrogenase (3-oxohexadecanoyl-CoA), EC 1.1.1.35
   3-Oxohexadecanoyl-CoA + H+ + NADH <-> (S)-3-Hydroxyhexadecanoyl-CoA + NAD+  (cytosol)
   Genes: WP_067061486.1 or WP_067064835.1

38. 3-hydroxyacyl-CoA dehydrogenase (3-oxohexadecanoyl-CoA), EC 1.1.1.35
   (S)-3-Hydroxyhexadecanoyl-CoA + NAD+ -> 3-Oxohexadecanoyl-CoA + H+ + NADH  (cytosol)
   Genes: WP_067062929.1 or WP_067064835.1 or WP_084451847.1

39. Acetyl-CoA acyltransferase (hexadecanoyl-CoA), (r)
   3-Oxooctadecanoyl-CoA + CoA <-> Acetyl-CoA + Palmitoyl-CoA (n-C16:0CoA)  (cytosol)
   Genes: WP_067062542.1 or WP_067064863.1

40. Acetyl-CoA carboxylase, EC 6.4.1.2
   Acetyl-CoA + ATP + Bicarbonate -> ADP + H+ + Malonyl-CoA + Phosphate  (cytosol)
   Genes: WP_067065625.1 and WP_067065626.1 and WP_067067277.1 and WP_067067632.1

41. Malonyl-CoA-ACP transacylase, EC 2.3.1.86
   Acyl carrier protein + Malonyl-CoA <-> CoA + Malonyl-[acyl-carrier protein]  (cytosol)
   Genes: WP_067065739.1 or WP_084451778.1 or (WP_058936430.1 and WP_067065739.1)

42. Fatty acid biosynthesis (n-C12:0)
   Acetoacetyl-ACP + 14 H+ + 4 Malonyl-[acyl-carrier protein] + 10 NADPH -> 4 Acyl carrier protein + 4 CO2 + Dodecanoyl-ACP (n-C12:0ACP) + 5 H2O + 10 NADP+  (cytosol)
   Genes: WP_067063065.1 and WP_067063307.1 and WP_067065740.1 and WP_067065741.1

43. Acetyl-CoA ACP transacylase, EC 2.3.1.86
   Acyl carrier protein + Acetyl-CoA <-> Acetyl-ACP + CoA  (cytosol)
   Genes: WP_067063911.1 or WP_067065738.1 or WP_067065741.1 or (WP_058936430.1 and WP_067065738.1)

44. Beta-ketoacyl-ACP synthase, EC 2.3.1.86
   Acetyl-ACP + H+ + Malonyl-[acyl-carrier protein] -> Acyl carrier protein + Acetoacetyl-ACP + CO2  (cytosol)
   Genes: WP_067063911.1 or WP_067065469.1 or WP_067065738.1 or WP_067065741.1

45. Fatty acid biosynthesis (n-C14:0)
   Acetoacetyl-ACP + 17 H+ + 5 Malonyl-[acyl-carrier protein] + 12 NADPH -> 5 Acyl carrier protein + 5 CO2 + 6 H2O + Myristoyl-ACP (n-C14:0ACP) + 12 NADP+  (cytosol)
   Genes: WP_067063065.1 and WP_067063307.1 and WP_067065740.1 and WP_067065741.1

46. Fatty acid biosynthesis (n-C16:0)
   Acetoacetyl-ACP + 20 H+ + 6 Malonyl-[acyl-carrier protein] + 14 NADPH -> 6 Acyl carrier protein + 6 CO2 + 7 H2O + 14 NADP+ + Palmitoyl-ACP (n-C16:0ACP)  (cytosol)
   Genes: WP_067063065.1 and WP_067063307.1 and WP_067065740.1 and WP_067065741.1

47. 3-hydroxy-myristoyl-ACP synthesis
   Dodecanoyl-ACP (n-C12:0ACP) + 2 H+ + Malonyl-[acyl-carrier protein] + NADPH -> (R)-3-Hydroxytetradecanoyl-[acyl-carrier protein] + Acyl carrier protein + CO2 + NADP+  (cytosol)
   Genes: WP_067065740.1 and WP_067065741.1

48. Beta-ketoacyl-ACP synthase (2), EC 2.3.1.180
   Acetyl-CoA + H+ + Malonyl-[acyl-carrier protein] -> Acetoacetyl-ACP + CO2 + CoA  (cytosol)
   Genes: WP_067063911.1 or WP_067065738.1 or WP_067065741.1

49. Malonyl-ACP decarboxylase, EC 4.1.1.87
   H+ + Malonyl-[acyl-carrier protein] -> Acetyl-ACP + CO2  (cytosol)
   Genes: WP_067065469.1 or WP_067065738.1 or WP_067065741.1

50. Acetyl-CoA C-acyltransferase (decanoyl-CoA) (r), EC 2.3.1.9
   3-Oxododecanoyl-CoA + CoA -> Acetyl-CoA + Decanoyl-CoA (n-C10:0CoA)  (cytosol)
   Genes: WP_067061489.1 or WP_067062542.1 or WP_067064863.1

51. CDP-Diacylglycerol pyrophostatase (Ecoli)
   H2O + 0.02 CDPdiacylglycerol (E coli) -> CMP + 2 H+ + 0.02 Phosphatidate (E.coli)  (cytosol)

52. CDP-Diacylglycerol synthetase (Ecoli)
   CTP + H+ + 0.02 Phosphatidate (E.coli) <-> Diphosphate + 0.02 CDPdiacylglycerol (E coli)  (cytosol)
   Genes: WP_067062501.1

53. 3-hydroxyacyl-CoA dehydrogenase (3-oxododecanoyl-CoA), EC 1.1.1.35
   3-Oxododecanoyl-CoA + H+ + NADH <-> (S)-3-Hydroxydodecanoyl-CoA + NAD+  (cytosol)
   Genes: WP_067061486.1 or WP_067064835.1

54. 3-hydroxyacyl-CoA dehydrogenase (3-oxododecanoyl-CoA), EC 1.1.1.35
   (S)-3-Hydroxydodecanoyl-CoA + NAD+ -> 3-Oxododecanoyl-CoA + H+ + NADH  (cytosol)
   Genes: WP_067062929.1 or WP_067064835.1 or WP_084451847.1

55. 3-hydroxyacyl-CoA dehydrogenase (3-oxooctadecanoyl-CoA), peroxisomal, EC 1.1.1.35
   3-Oxooctadecanoyl-CoA + H+ + NADH <-> (S)-3-Hydroxyoctadecanoyl-CoA + NAD+  (cytosol)
   Genes: WP_067064835.1

56. 3-hydroxyacyl-CoA dehydrogenase (3-oxooctadecanoyl-CoA), EC 1.1.1.35
   (S)-3-Hydroxyoctadecanoyl-CoA + NAD+ -> 3-Oxooctadecanoyl-CoA + H+ + NADH  (cytosol)
   Genes: WP_067064835.1 or WP_084451847.1

Genes: WP_067061489.1, WP_067062145.1, WP_067062241.1, WP_067062542.1, WP_067064863.1, WP_067069246.1, WP_067065625.1, WP_067065626.1, WP_067067277.1, WP_067067632.1, WP_067061480.1, WP_067062417.1, WP_067063898.1, WP_067064796.1, WP_067065496.1, WP_067066782.1, WP_067066784.1, WP_067063911.1, WP_067065738.1, WP_067065741.1, WP_058936430.1, WP_067063065.1, WP_067063307.1, WP_067065740.1, WP_067061495.1, WP_067066623.1, WP_084451847.1, WP_067062501.1, WP_067062236.1, WP_067064835.1, WP_067065695.1, WP_067062929.1, WP_067061486.1, WP_067065469.1, WP_067065494.1, WP_067065739.1, WP_084451778.1

Subsystem: Membrane Lipid Metabolism